Type IV secretion system in Wolbachia wRi

Genome GCF_000022285.1 (Alphaproteobacteria); 8 of 18 orthologous groups present.

- VirB3, Type IV secretion system core protein VirB3 (COG3702): WRI_RS04125 (WP_007548615.1, 98 aa)
- VirB4, Type IV secretion system ATPase VirB4 (COG3451): WRI_RS04120 (WP_010962886.1, 801 aa), WRI_RS05750 (WP_006280308.1, 784 aa)
- VirB6, Type IV secretion/DNA transfer system core protein VirB6, VirB6//TrbL family (COG3704): WRI_RS04100 (WP_012673283.1, 1245 aa), WRI_RS04105 (WP_012673284.1, 981 aa), WRI_RS04110 (WP_012673285.1, 795 aa), WRI_RS04115 (WP_012673286.1, 854 aa)
- VirB8, Type IV secretion/DNA transfer system core protein VirB8 (COG3736): WRI_RS00030 (WP_012673035.1, 226 aa), WRI_RS03915 (WP_006280401.1, 220 aa)
- VirB9, Type IV secretion/DNA transfer system protein VirB9/TraO/TrbG/CagX (COG3504): WRI_RS00035 (WP_173862866.1, 266 aa), WRI_RS06405 (WP_006280123.1, 260 aa)
- VirB10, Type IV secretion/DNA transfer system protein VirB10/TraF (COG2948): WRI_RS00040 (WP_007549028.1, 498 aa)
- VirB11, Type IV secretion system ATPase VirB11/Archaellum biosynthesis ATPase ArlI/FlaI (COG0630): WRI_RS00045 (WP_007549027.1, 330 aa)
- VirD4, Type IV secretion/DNA transfer system ATPase VirD4/TraG/TraD (COG3505): WRI_RS00050 (WP_007549026.1, 672 aa)
Not found in this genome: VirB1 (COG6031), VirB2 (COG3838), VirB5 (COG6032), VirB7 (COG6033), VirD2 (COG3843), VirJ (COG3946), TraF (COG4959), TrbD (COG5268), TrbF (COG3701), TrbL (COG3846)
